Pathway: Methane metabolism - Candidatus Nanosynbacter sp. TM7-008
KEGG pathway nant00680
Organism: Candidatus Nanosynbacter sp. TM7-008 (Prokaryotes > Bacteria > Bacteria incertae sedis > Nanosynbacter)
Projected from a reference pathway through KEGG orthologs, so not all of it need apply to this organism.
Only part of this genome's gene assignments is listed here.
Class: Metabolism > Energy metabolism

Methane is metabolized principally by methanotrophs and methanogens in the global carbon cycle. Methanotrophs consume methane as the only source of carbon, while methanogens produce methane as a metabolic byproduct. Methylotrophs, which are microorganisms that can obtain energy for growth by oxidizing one-carbon compounds, such as methanol and methane, are situated between methanotrophs and methanogens. Methanogens can obtain energy for growth by converting a limited number of substrates to methane under anaerobic conditions. Three types of methanogenic pathways are known: CO2 to methane, methanol to methane, and acetate to methane. Methanogens use 2-mercaptoethanesulfonate (CoM; coenzyme M) as the terminal methyl carrier in methanogenesis and have four enzymes for CoM biosynthesis. Coenzyme B-Coenzyme M heterodisulfide reductase (Hdr), requiring for the final reaction steps of methanogenic pathway, is divided into two types: cytoplasmic HdrABC in most methanogens and membrane-bound HdrED in Methanosarcina species. In methanotrophs and methyltrophs methane is oxidized to form formaldehyde, which is at the diverging point for further oxidation to CO2 for energy source and assimilation for biosynthesis. There are three pathways that convert formaldehyde to C2 or C3 compounds: serine pathway, ribulose monophosphate pathway, and xylulose monophosphate pathway. The first two pathways are found in prokaryotes and the third is found in yeast. As a special case of methylotrophs, various amines can be used as carbon sources in trimethylamine metabolism.

Reactions:
  Glycine => L-Serine. 5,10-Methylenetetrahydrofolate + Glycine + H2O <=> Tetrahydrofolate + L-Serine (R00945, EC 2.1.2.1). Catalysed by glycine hydroxymethyltransferase: glyA (LRM48_003150).
  2-Phospho-D-glycerate <=> Phosphoenolpyruvate. 2-Phospho-D-glycerate <=> Phosphoenolpyruvate + H2O (R00658, EC 4.2.1.11). Catalysed by enolase 1/2/3: eno (LRM48_001840).
  L-Serine => 5,10-Methylenetetrahydromethanopterin. L-Serine + 5,6,7,8-Tetrahydromethanopterin <=> 5,10-Methylenetetrahydromethanopterin + Glycine + H2O (R09099, EC 2.1.2.1). Catalysed by glycine hydroxymethyltransferase: glyA.
  2-Phospho-D-glycerate <=> 3-Phospho-D-glycerate (R01518, EC 5.4.2.11). Catalysed by 2,3-bisphosphoglycerate-dependent phosphoglycerate mutase: LRM48_003240.
